A KEGG organism pathway
Organism: Runella rosea (Prokaryotes > Bacteria > Bacteroidota > Runella)
The steps and any description are KEGG's general ones. This genome's genes are matched to them by orthology.

Reactions
- Succinate + Quinone => Fumarate + Hydroquinone. Quinone + Succinate <=> Hydroquinone + Fumarate (R02164, EC 1.3.5.1). Catalysed by succinate dehydrogenase flavoprotein subunit: DR864_04505; succinate dehydrogenase iron-sulfur subunit: DR864_04510; succinate dehydrogenase cytochrome b subunit: DR864_04500.
- Ubiquinone + NADH + H+ => Ubiquinol + NAD+. Ubiquinone + NADH + H+ + 4 H+ <=> Ubiquinol + NAD+ + 4 H+ (R11945, EC 7.1.1.2). Catalysed by NADH-quinone oxidoreductase subunit A: DR864_02145, DR864_26185; NADH-quinone oxidoreductase subunit B: DR864_17370, DR864_26180; NADH-quinone oxidoreductase subunit C: DR864_17375, DR864_26175; NADH-quinone oxidoreductase subunit D: DR864_15960, DR864_26170; NADH-quinone oxidoreductase subunit E: DR864_26165; NADH-quinone oxidoreductase subunit F: DR864_26160; NADH-quinone oxidoreductase subunit G: DR864_26155; NADH-quinone oxidoreductase subunit H: DR864_07170, DR864_26150; NADH-quinone oxidoreductase subunit I: DR864_26145; NADH-quinone oxidoreductase subunit J: DR864_26130, DR864_26205; NADH-quinone oxidoreductase subunit K: DR864_20380; NADH-quinone oxidoreductase subunit L: DR864_12965, DR864_20375, DR864_28005; NADH-quinone oxidoreductase subunit M: DR864_20365, DR864_28010; NADH-quinone oxidoreductase subunit N: DR864_19800, DR864_20360; NAD(P)H-quinone oxidoreductase subunit 4L: DR864_02090.

Other genes on the map
- DR864_07225: NAD(P)/FAD-dependent oxidoreductase [K03885; EC 1.6.5.9]
- cyoE (DR864_10810): protoheme IX farnesyltransferase [K02257; EC 2.5.1.141]
- DR864_10795: hypothetical protein [K02277; EC 7.1.1.9]
- DR864_10800: cytochrome oxidase subunit III [K02276; EC 7.1.1.9]
- DR864_10805: cytochrome oxidase subunit III [K02276; EC 7.1.1.9]
- DR864_25085: heme-copper oxidase subunit III [K02276; EC 7.1.1.9]
- DR864_10820: cytochrome c oxidase subunit I [K02274; EC 7.1.1.9]
- DR864_10825: cytochrome c oxidase subunit II [K02275; EC 7.1.1.9]
- DR864_10815: heme A synthase [K02259; EC 1.17.99.9]
- DR864_27775: cytochrome C oxidase Cbb3 [K15862; EC 7.1.1.9]
- DR864_27770: cytochrome c class I [K00406]
- DR864_26090: cytochrome ubiquinol oxidase subunit I [K00425; EC 7.1.1.7]
- cydB (DR864_26095): cytochrome d ubiquinol oxidase subunit II [K00426; EC 7.1.1.7]
- DR864_02695: cytochrome C [K08738]
- DR864_18220: cytochrome C [K08738]
- DR864_20930: PKD domain-containing protein [K08738]
- DR864_24505: HHIP-like protein 1 [K08738]
- DR864_13840: F0F1 ATP synthase subunit alpha [K02111; EC 7.1.2.2, 7.2.2.1]
- DR864_16930: F0F1 ATP synthase subunit beta [K02112; EC 7.1.2.2, 7.2.2.1]
- atpG (DR864_13850): ATP synthase F1 subunit gamma [K02115]
- atpH (DR864_24780): ATP synthase F1 subunit delta [K02113]
- atpC (DR864_16925): ATP synthase F1 subunit epsilon [K02114]
- atpB (DR864_24765): ATP synthase F0 subunit A [K02108]
- atpF (DR864_24775): ATP synthase F0 subunit B [K02109]
- atpE (DR864_24770): ATP synthase F0 subunit C [K02110]
- DR864_25330: inorganic pyrophosphatase [K01507; EC 3.6.1.1]
- ppk1 (DR864_05695): polyphosphate kinase 1 [K00937; EC 2.7.4.1]

This pathway is Oxidative phosphorylation - Runella rosea.
KEGG pathway run00190
Class: Metabolism > Energy metabolism

Modules complete in this genome
- NADH:quinone oxidoreductase, prokaryotes (M00144)
- Cytochrome c oxidase, prokaryotes (M00155)
- F-type ATPase, prokaryotes and chloroplasts (M00157)
